# Thiamine metabolism - Microcystis viridis
KEGG pathway mvz00730
Organism: Microcystis viridis (Prokaryotes > Bacteria > Cyanobacteriota > Microcystis)
Projected from a reference pathway through KEGG orthologs, so not all of it need apply to this organism.
Class: Metabolism > Metabolism of cofactors and vitamins

## Thiamine biosynthesis, prokaryotes, AIR (+ DXP/tyrosine) => TMP/TPP (module M00127, partly present)
Step 1: Sulfur-carrier protein => Adenylyl-[sulfur-carrier protein]. Reaction R07459. No gene is listed for this step.
Step 2: Adenylyl-[sulfur-carrier protein] => Thiocarboxy-[sulfur-carrier protein]. Reaction R07461. No gene is listed for this step.
Step 3: New starting compound: L-Tyrosine => Iminoglycine. Reaction R10246. No gene is listed for this step.
Step 4: 1-Deoxy-D-xylulose 5-phosphate + Iminoglycine + Thiocarboxy-[sulfur-carrier protein] => 2-[(2R,5Z)-2-Carboxy-4-methylthiazol-5(2H)-ylidene]ethyl phosphate. 1-Deoxy-D-xylulose 5-phosphate + Iminoglycine + Thiocarboxy-[sulfur-carrier protein] <=> 2-[(2R,5Z)-2-Carboxy-4-methylthiazol-5(2H)-ylidene]ethyl phosphate + Sulfur-carrier protein + 2 H2O (R10247, EC 2.8.1.10). Catalysed by thiazole synthase: thiG (myaer102_48580).
Step 5: 2-[(2R,5Z)-2-Carboxy-4-methylthiazol-5(2H)-ylidene]ethyl phosphate => 2-(2-Carboxy-4-methylthiazol-5-yl)ethyl phosphate. Reaction R09977. No gene is listed for this step.
Step 6: New starting compound: Aminoimidazole ribotide => 4-Amino-2-methyl-5-(phosphooxymethyl)pyrimidine. Aminoimidazole ribotide + S-Adenosyl-L-methionine <=> 4-Amino-2-methyl-5-(phosphooxymethyl)pyrimidine + 5'-Deoxyadenosine + L-Methionine + Formate + CO (R03472, EC 4.1.99.17). Catalysed by phosphomethylpyrimidine synthase: thiC (myaer102_17730).
Step 7: 4-Amino-2-methyl-5-(phosphooxymethyl)pyrimidine => 4-Amino-5-hydroxymethyl-2-methylpyrimidine diphosphate. ATP + 4-Amino-2-methyl-5-(phosphooxymethyl)pyrimidine <=> ADP + 4-Amino-5-hydroxymethyl-2-methylpyrimidine diphosphate (R04509, EC 2.7.4.7). Catalysed by hydroxymethylpyrimidine/phosphomethylpyrimidine kinase: myaer102_03120.
Step 8: 4-Amino-5-hydroxymethyl-2-methylpyrimidine diphosphate + 2-(2-Carboxy-4-methylthiazol-5-yl)ethyl phosphate => Thiamin monophosphate. 4-Amino-5-hydroxymethyl-2-methylpyrimidine diphosphate + 2-(2-Carboxy-4-methylthiazol-5-yl)ethyl phosphate <=> Thiamin monophosphate + Diphosphate + CO2 (R10712, EC 2.5.1.3). Catalysed by thiamine-phosphate pyrophosphorylase: thiE (myaer102_16990).
Step 9: Thiamin monophosphate => Thiamin diphosphate. ATP + Thiamin monophosphate <=> ADP + Thiamin diphosphate (R00617, EC 2.7.4.16). Catalysed by thiamine-monophosphate kinase: myaer102_26330.

## Thiamine salvage pathway, HMP/HET => TMP (module M00899, partly present)
Step 1: 5-(2-Hydroxyethyl)-4-methylthiazole => 4-Methyl-5-(2-phosphooxyethyl)thiazole. Reaction R04448. No gene is listed for this step.
Step 2: New starting compound: 4-Amino-5-hydroxymethyl-2-methylpyrimidine => 4-Amino-2-methyl-5-(phosphooxymethyl)pyrimidine. ATP + 4-Amino-5-hydroxymethyl-2-methylpyrimidine <=> ADP + 4-Amino-2-methyl-5-(phosphooxymethyl)pyrimidine (R03471, EC 2.7.1.49). Catalysed by hydroxymethylpyrimidine/phosphomethylpyrimidine kinase: myaer102_03120.
Step 3: 4-Amino-2-methyl-5-(phosphooxymethyl)pyrimidine => 4-Amino-5-hydroxymethyl-2-methylpyrimidine diphosphate. Reaction R04509 (myaer102_03120), as in step 7 of module M00127.
Step 4: 4-Amino-5-hydroxymethyl-2-methylpyrimidine diphosphate + 4-Methyl-5-(2-phosphooxyethyl)thiazole => Thiamin monophosphate. 4-Amino-5-hydroxymethyl-2-methylpyrimidine diphosphate + 4-Methyl-5-(2-phosphooxyethyl)thiazole <=> Diphosphate + Thiamin monophosphate (R03223, EC 2.5.1.3). Catalysed by thiamine-phosphate pyrophosphorylase: thiE.

## Further reactions
* Thiamin monophosphate => Thiamine. Thiamin monophosphate + H2O <=> Thiamine + Orthophosphate (R02135, EC 3.1.3.100). Catalysed by ribosome biogenesis GTPase / thiamine phosphate phosphatase: myaer102_22670.
* Thiamin diphosphate => Thiamin monophosphate. Thiamin diphosphate + H2O <=> Thiamin monophosphate + Orthophosphate (R00615, EC 3.6.1.-). Catalysed by ribosome biogenesis GTPase / thiamine phosphate phosphatase: myaer102_22670.
* Thiamin diphosphate => Thiamin triphosphate. Thiamin diphosphate + ADP <=> Thiamin triphosphate + AMP (R11319, EC 2.7.4.3). Catalysed by adenylate kinase: adk (myaer102_29440).
* Thiamine => 4-Amino-5-hydroxymethyl-2-methylpyrimidine + 5-(2-Hydroxyethyl)-4-methylthiazole. Thiamine + H2O <=> 4-Amino-5-hydroxymethyl-2-methylpyrimidine + 5-(2-Hydroxyethyl)-4-methylthiazole + H+ (R02133, EC 3.5.99.2). Catalysed by thiaminase (transcriptional activator TenA): myaer102_20880.
* 4-Amino-5-aminomethyl-2-methylpyrimidine => 4-Amino-5-hydroxymethyl-2-methylpyrimidine. 4-Amino-5-aminomethyl-2-methylpyrimidine + H2O <=> 4-Amino-5-hydroxymethyl-2-methylpyrimidine + Ammonia (R09993, EC 3.5.99.2). Catalysed by thiaminase (transcriptional activator TenA): myaer102_20880.
* D-Glyceraldehyde 3-phosphate + Pyruvate => 1-Deoxy-D-xylulose 5-phosphate. Pyruvate + D-Glyceraldehyde 3-phosphate <=> 1-Deoxy-D-xylulose 5-phosphate + CO2 (R05636, EC 2.2.1.7). Catalysed by 1-deoxy-D-xylulose-5-phosphate synthase: myaer102_34670.
* [Enzyme]-cysteine + L-Cysteine => [Enzyme]-S-sulfanylcysteine. [Enzyme]-cysteine + L-Cysteine <=> [Enzyme]-S-sulfanylcysteine + L-Alanine (R07460, EC 2.8.1.7). Catalysed by cysteine desulfurase: myaer102_48640, myaer102_30560.
